Organism: Methylocapsa D3K7, genome GCF_029855125.1 (Alphaproteobacteria); 1 of 2 orthologous groups of one pathway present.

- AsnB, Asparagine synthetase B (glutamine-hydrolyzing) (COG0367; EC 6.3.5.4): QEV83_RS08095 (WP_280130691.1, 667 aa)
Not found in this genome: AsnA (COG2502)

Pathway or system: Asparagine biosynthesis.
